S-adenosyl-L-methionine biosynthesis in Psophia crepitans

Class: Amino-acid biosynthesis. Proteins placed by automatic annotation (unreviewed entries).

Sub-pathway: S-adenosyl-L-methionine from L-methionine
Step 1 of 1: methionine adenosyltransferase (EC 2.5.1.6). Genes: Mat1a (PSOCRE_R03746, A0A7K9WYI4), Mat2a_0 (PSOCRE_R03388, A0A7K9WZ06), Mat2a_1 (PSOCRE_R09833, A0A7K9XD38)
  L-methionine + ATP + H2O = S-adenosyl-L-methionine + phosphate + diphosphate [RHEA:21080]

Not placed at a step:
Other members. Genes: Mat2b (PSOCRE_R06938, A0A7K9XYH5)
